A KEGG organism pathway
Organism: Pontibacter korlensis (Prokaryotes > Bacteria > Bacteroidota > Pontibacter)
The steps and any description are KEGG's general ones. This genome's genes are matched to them by orthology.

Reaction sequence 1 (genes listed for only part of it):
Step 1: L-Methionine => S-Adenosyl-L-methionine. Orthophosphate + Diphosphate + S-Adenosyl-L-methionine <=> ATP + L-Methionine + H2O (R00177, EC 2.5.1.6). Catalysed by S-adenosylmethionine synthetase: PKOR_08125.
Step 2: S-Adenosyl-L-methionine => S-Adenosyl-L-homocysteine. Reaction R04858. No gene is listed for this step.
Step 3: S-Adenosyl-L-homocysteine => L-Homocysteine. S-Adenosyl-L-homocysteine + H2O <=> Adenosine + L-Homocysteine (R00192, EC 3.13.2.1). Catalysed by adenosylhomocysteinase: PKOR_08310.
Step 4: L-Serine + L-Homocysteine => L-Cystathionine. L-Serine + L-Homocysteine <=> L-Cystathionine + H2O (R01290, EC 4.2.1.22). Catalysed by cystathionine beta-synthase: PKOR_02680.

Reaction sequence 2 (genes listed for only part of it):
Step 1: Tetrahydrofolate <=> 5,10-Methylenetetrahydrofolate. 5,10-Methylenetetrahydrofolate + Glycine + H2O <=> Tetrahydrofolate + L-Serine (R00945, EC 2.1.2.1). Catalysed by glycine hydroxymethyltransferase: glyA (PKOR_06115).
Step 2: 5,10-Methylenetetrahydrofolate <=> 5,10-Methenyltetrahydrofolate. 5,10-Methylenetetrahydrofolate + NADP+ <=> 5,10-Methenyltetrahydrofolate + NADPH (R01220, EC 1.5.1.5). Catalysed by methylenetetrahydrofolate dehydrogenase (NADP+) / methenyltetrahydrofolate cyclohydrolase: PKOR_17575.
Step 3: 5,10-Methenyltetrahydrofolate <=> 10-Formyltetrahydrofolate. 5,10-Methenyltetrahydrofolate + H2O <=> 10-Formyltetrahydrofolate + H+ (R01655, EC 3.5.4.9). Catalysed by methylenetetrahydrofolate dehydrogenase (NADP+) / methenyltetrahydrofolate cyclohydrolase: PKOR_17575.
Step 4: 10-Formyltetrahydrofolate <=> Tetrahydrofolate. Reaction R00943. No gene is listed for this step.

Further reactions:
  5-Methyltetrahydrofolate <=> Tetrahydrofolate. 5-Methyltetrahydrofolate + L-Homocysteine <=> Tetrahydrofolate + L-Methionine (R00946, EC 2.1.1.13). Catalysed by 5-methyltetrahydrofolate--homocysteine methyltransferase: PKOR_05880.
  Tetrahydrofolate <=> 5,10-Methylenetetrahydrofolate. [Protein]-S8-aminomethyldihydrolipoyllysine + Tetrahydrofolate <=> Dihydrolipoylprotein + 5,10-Methylenetetrahydrofolate + Ammonia (R04125, EC 2.1.2.10). Catalysed by glycine cleavage system T protein (aminomethyltransferase): PKOR_10080.
  5,10-Methylenetetrahydrofolate <=> Dihydrofolate. dUMP + 5,10-Methylenetetrahydrofolate <=> Dihydrofolate + dTMP (R02101, EC 2.1.1.45). Catalysed by thymidylate synthase: PKOR_18590.
  Dihydrofolate <=> Tetrahydrofolate. Tetrahydrofolate + NAD+ <=> Dihydrofolate + NADH + H+ (R00936, EC 1.5.1.3). Catalysed by dihydrofolate reductase: PKOR_22220.
  Dihydrofolate <=> Tetrahydrofolate. Tetrahydrofolate + NADP+ <=> Dihydrofolate + NADPH + H+ (R00939, EC 1.5.1.3). Catalysed by dihydrofolate reductase: PKOR_22220.
  5,10-Methylenetetrahydrofolate => 5-Methyltetrahydrofolate. 5-Methyltetrahydrofolate + NAD+ <=> 5,10-Methylenetetrahydrofolate + NADH + H+ (R07168, EC 1.5.1.54). Catalysed by methylenetetrahydrofolate reductase (NADH): PKOR_05875.
  5,10-Methenyltetrahydrofolate => Folinic acid. Folinic acid <=> 5,10-Methenyltetrahydrofolate + H2O (R02300, EC 2.1.2.10). Catalysed by glycine cleavage system T protein (aminomethyltransferase): PKOR_10080.
  Folinic acid => 5,10-Methenyltetrahydrofolate. ATP + Folinic acid + H+ <=> ADP + Orthophosphate + 5,10-Methenyltetrahydrofolate (R02301, EC 6.3.3.2). Catalysed by 5-formyltetrahydrofolate cyclo-ligase: PKOR_05315.
  5,10-Methenyltetrahydrofolate => Tetrahydrofolate. 5'-Phosphoribosylglycinamide + 5,10-Methenyltetrahydrofolate + H2O <=> 5'-Phosphoribosyl-N-formylglycinamide + Tetrahydrofolate (R04326, EC 2.1.2.2). Catalysed by phosphoribosylglycinamide formyltransferase 1: PKOR_07710.
  10-Formyltetrahydrofolate <=> Tetrahydrofolate. 10-Formyltetrahydrofolate + 5'-Phosphoribosylglycinamide <=> Tetrahydrofolate + 5'-Phosphoribosyl-N-formylglycinamide (R04325, EC 2.1.2.2). Catalysed by phosphoribosylglycinamide formyltransferase 1: PKOR_07710.
  10-Formyltetrahydrofolate <=> Tetrahydrofolate. 10-Formyltetrahydrofolate + 1-(5'-Phosphoribosyl)-5-amino-4-imidazolecarboxamide <=> Tetrahydrofolate + 1-(5'-Phosphoribosyl)-5-formamido-4-imidazolecarboxamide (R04560, EC 2.1.2.3). Catalysed by phosphoribosylaminoimidazolecarboxamide formyltransferase / IMP cyclohydrolase: PKOR_07705.
  Folate => Tetrahydrofolate. Tetrahydrofolate + 2 NAD+ <=> Folate + 2 NADH + 2 H+ (R00937, EC 1.5.1.3). Catalysed by dihydrofolate reductase: PKOR_22220.
  Folate => Tetrahydrofolate. Tetrahydrofolate + 2 NADP+ <=> Folate + 2 NADPH + 2 H+ (R00940, EC 1.5.1.3). Catalysed by dihydrofolate reductase: PKOR_22220.
  Folate <=> Dihydrofolate. Dihydrofolate + NAD+ <=> Folate + NADH + H+ (R02235, EC 1.5.1.3). Catalysed by dihydrofolate reductase: PKOR_22220.
  Folate <=> Dihydrofolate. Dihydrofolate + NADP+ <=> Folate + NADPH + H+ (R02236, EC 1.5.1.3). Catalysed by dihydrofolate reductase: PKOR_22220.

Other genes on the map:
  PKOR_07515: glycine dehydrogenase [K00281; EC 1.4.4.2]
  PKOR_07600: dihydrolipoamide dehydrogenase [K00382; EC 1.8.1.4]
  PKOR_12505: hypothetical protein [K00382; EC 1.8.1.4]
  PKOR_22555: dihydrolipoamide dehydrogenase [K00382; EC 1.8.1.4]
  PKOR_03940: glycine cleavage system protein H [K02437]

This pathway is One carbon pool by folate - Pontibacter korlensis.
KEGG pathway pko00670
Class: Metabolism > Metabolism of cofactors and vitamins

Modules complete in this genome:
  Tetrahydrofolate biosynthesis, GTP => THF (M00126)
  Glycine cleavage system (M00621)
